Citrate cycle (TCA cycle) in Massilia sp. NR 4-1
Subsystem of KBase model GCF_001191005.1, a genome-scale metabolic model of Massilia sp. NR 4-1. It holds 11 reactions and 11 genes.
The model file names no subsystems; reactions are grouped by the subsystem or pathway that their identifiers have in BiGG, VMH, KEGG or MetaCyc, so a group may be only a fragment of its pathway.

- NAD + L-Malate <=> NADH + Oxaloacetate + H+ in the cytosol. (S)-malate:NAD+ oxidoreductase (EC 1.1.1.299, 1.1.1.37), encoded by ACZ75_RS26515.
- H2O + Acetyl-CoA + Oxaloacetate => CoA + H+ + Citrate in the cytosol. acetyl-CoA:oxaloacetate C-acetyltransferase (thioester-hydrolysing) (EC 2.3.3.1, 2.3.3.16, 2.3.3.3), encoded by ACZ75_RS26550 and ACZ75_RS11475.
- Citrate <=> H2O + cis-Aconitate in the cytosol. citrate hydro-lyase (cis-aconitate-forming) (EC 4.2.1.3, 4.2.1.4), encoded by ACZ75_RS26500.
- Isocitrate <=> H2O + cis-Aconitate in the cytosol. isocitrate hydro-lyase (cis-aconitate-forming) (EC 4.2.1.3), encoded by ACZ75_RS26500.
- ATP + CoA + Succinate <=> ADP + Phosphate + Succinyl-CoA in the cytosol. Succinate:CoA ligase (ADP-forming) (EC 6.2.1.5), encoded by ACZ75_RS21960 and ACZ75_RS21955.
- Succinyl-CoA + Dihydrolipoamide <=> CoA + S-Succinyldihydrolipoamide in the cytosol. succinyl-CoA:enzyme N6-(dihydrolipoyl)lysine S-succinyltransferase (EC 2.3.1.61), encoded by ACZ75_RS26585.
- Lipoamide + 3-Carboxy-1-hydroxypropyl-ThPP <=> TPP + S-Succinyldihydrolipoamide in the cytosol. 3-Carboxy-1-hydroxypropyl-ThPP:lipoamde (EC 1.2.4.2), encoded by ACZ75_RS26580.
- 2-Oxoglutarate + TPP + H+ => CO2 + 3-Carboxy-1-hydroxypropyl-ThPP in the cytosol. 2-Oxoglutarate:Thiamin diphosphate 2-oxidoreductase(decarboxylating (EC 1.2.4.2), encoded by ACZ75_RS26580.
- L-Malate <=> H2O + Fumarate in the cytosol. (S)-malate hydro-lyase (fumarate-forming) (EC 4.2.1.2), encoded by ACZ75_RS12900 or ACZ75_RS12265.
- NADP + Isocitrate <=> NADPH + H+ + Oxalosuccinate in the cytosol. Isocitrate:NADP+ oxidoreductase (decarboxylating) (EC 1.1.1.42), encoded by ACZ75_RS11495.
- H+ + Oxalosuccinate => CO2 + 2-Oxoglutarate in the cytosol. oxalosuccinate carboxy-lyase (2-oxoglutarate-forming) (EC 1.1.1.42, 4.1.1.-), encoded by ACZ75_RS11495.

Genes: ACZ75_RS11495, ACZ75_RS26580, ACZ75_RS26585, ACZ75_RS26515, ACZ75_RS21960, ACZ75_RS21955, ACZ75_RS12900, ACZ75_RS12265, ACZ75_RS26500, ACZ75_RS26550, ACZ75_RS11475